Organism: Setaria italica
Source: MapMan bin assignment (PLAZA 5.0)

HAT histone acetyltransferase module (5):
Seita.3G069600, Seita.9G090600, Seita.3G311800, Seita.3G278300, Seita.9G263000

DUB histone deubiquitinating module (3):
Seita.3G278700, Seita.5G430000, Seita.7G261700

SPT recruitment module (11):
Seita.7G041700, Seita.2G412100, Seita.4G200100, Seita.5G176700, Seita.1G154000, Seita.3G023200, Seita.3G366500, Seita.3G365900, Seita.9G251300, Seita.9G081100, Seita.5G159000

Component CHR5 (1):
Seita.2G419600

MapMan bin: RNA biosynthesis > RNA polymerase II-dependent transcription > transcription co-activation > SAGA complex
Identifier: 15.3.4.3
Parent bin: RNA biosynthesis > RNA polymerase II-dependent transcription > transcription co-activation
Child terms with annotated genes: RNA biosynthesis > RNA polymerase II-dependent transcription > transcription co-activation > SAGA complex > HAT histone acetyltransferase module (5); RNA biosynthesis > RNA polymerase II-dependent transcription > transcription co-activation > SAGA complex > DUB histone deubiquitinating module (3); RNA biosynthesis > RNA polymerase II-dependent transcription > transcription co-activation > SAGA complex > SPT recruitment module (11); RNA biosynthesis > RNA polymerase II-dependent transcription > transcription co-activation > SAGA complex > component CHR5 (1)
